glycine betaine degradation III in Ectocarpus crouaniorum
Subsystem of 16bestgem Ectocarpus crouaniorum 2c MALE, a genome-scale metabolic model of Ectocarpus crouaniorum. It holds 3 reactions and 6 genes.

reaction | equation | compartment | EC | gene rule | PMID
GLYOHMETRANS-RXN: 5,10-Methylenetetrahydrofolate:glycine hydroxymethyltransferase | L-serine + a tetrahydrofolate <=> glycine + a 5,10-methylenetetrahydrofolate + H2O | cytosol | - | (E_crouaniorum_2c_M_contig16_3502_1) or (E_crouaniorum_2c_M_contig9_17420_1) or (E_crouaniorum_2c_M_contig25_7697_1) or (E_crouaniorum_2c_M_contig33_10167_1) | -
RXN-15124 | 2-aminoprop-2-enoate => 2-iminopropanoate | cytosol | - | - | -
RXN-15127 | 2-iminopropanoate + H2O => pyruvate + ammonium | cytosol | - | (E_crouaniorum_2c_M_contig12_2031_1) or (E_crouaniorum_2c_M_contig39_11583_1) | -